FAD biosynthesis in Vibrio aerogenes CECT 7868

Class: Cofactor biosynthesis. Proteins placed by automatic annotation (unreviewed entries).

Sub-pathway: FAD from FMN
Step 1 of 1: FAD synthase (EC 2.7.7.2); riboflavin kinase (EC 2.7.1.26). Genes: ribF (VA7868_01536, A0A1M5Y8A9)
  FMN + ATP + H(+) = FAD + diphosphate [RHEA:17237]
  riboflavin + ATP = FMN + ADP + H(+) [RHEA:14357]
